Dimethylallyl diphosphate biosynthesis in Amycolatopsis bartoniae

Class: Isoprenoid biosynthesis. Proteins placed by automatic annotation (unreviewed entries).

Sub-pathway: dimethylallyl diphosphate from (2E)-4-hydroxy-3-methylbutenyl diphosphate
Step 1 of 1: 4-hydroxy-3-methylbut-2-enyl diphosphate reductase (EC 1.17.7.4). Genes: ispH (GCM10017566_69550, A0A8H9J4C9)
  isopentenyl diphosphate + 2 oxidized [2Fe-2S]-[ferredoxin] + H2O = (2E)-4-hydroxy-3-methylbut-2-enyl diphosphate + 2 reduced [2Fe-2S]-[ferredoxin] + 2 H(+) [RHEA:24488]
  dimethylallyl diphosphate + 2 oxidized [2Fe-2S]-[ferredoxin] + H2O = (2E)-4-hydroxy-3-methylbut-2-enyl diphosphate + 2 reduced [2Fe-2S]-[ferredoxin] + 2 H(+) [RHEA:24825]
Step 1 of 1: 4-hydroxy-3-methylbut-2-enyl diphosphate reductase (EC 1.17.7.4). Genes: ispH (GCM10017566_09030, A0A8H9IQE4), lytB (GCM10017566_18910, A0A8H9ISM9)
  dimethylallyl diphosphate + 2 oxidized [2Fe-2S]-[ferredoxin] + H2O = (2E)-4-hydroxy-3-methylbut-2-enyl diphosphate + 2 reduced [2Fe-2S]-[ferredoxin] + 2 H(+) [RHEA:24825]
  isopentenyl diphosphate + 2 oxidized [2Fe-2S]-[ferredoxin] + H2O = (2E)-4-hydroxy-3-methylbut-2-enyl diphosphate + 2 reduced [2Fe-2S]-[ferredoxin] + 2 H(+) [RHEA:24488]

Sub-pathway: dimethylallyl diphosphate from isopentenyl diphosphate
Step 1 of 1: isopentenyl-diphosphate Delta-isomerase (EC 5.3.3.2). Genes: idi (GCM10017566_58750, A0A8H9J245)
  isopentenyl diphosphate = dimethylallyl diphosphate [RHEA:23284]
